RNA processing > organelle machinery > RNA modification > C-to-U RNA editing > PPR-type RNA editing factor activities > RNA editing factor (MEF12)
Malus domestica, MapMan bin assignment (PLAZA 5.0)

Identifier: 16.11.3.3.4.10
Parent bin: RNA processing > organelle machinery > RNA modification > C-to-U RNA editing > PPR-type RNA editing factor activities

Genes assigned to this bin (1):
- MD05G1015800
